Fatty acid beta-oxidation in Stachybotrys elegans

Class: Lipid metabolism. Proteins placed by automatic annotation (unreviewed entries).

Member: enoyl-CoA hydratase 2 (EC 4.2.1.119); (3R)-hydroxyacyl-CoA dehydrogenase (EC 1.1.1.n12). Genes: B0I35DRAFT_416490 (A0A8K0T0Z0)
  a (3R)-3-hydroxyacyl-CoA = a (2E)-enoyl-CoA + H2O [RHEA:26526]
  a (3R)-3-hydroxyacyl-CoA + NAD(+) = a 3-oxoacyl-CoA + NADH + H(+) [RHEA:32711]
Other members. Genes: B0I35DRAFT_421502 (A0A8K0SVF9)
